# Amino acid metabolism > biosynthesis > shikimate family > shikimate pathway > 3-dehydroquinate dehydratase and shikimate dehydrogenase

Organism: Marchantia polymorpha
Source: MapMan bin assignment (PLAZA 5.0)

Genes assigned to this bin (1):
- Mapoly0047s0090

Identifier: 4.1.5.1.3
Parent bin: Amino acid metabolism > biosynthesis > shikimate family > shikimate pathway
